A KEGG organism pathway
Organism: Chlamydotis macqueenii (Macqueen's bustard) (Eukaryotes > Animals > Birds > other Neoaves)
Projected from a reference pathway through KEGG orthologs, so not all of it need apply to this organism.

Interactions and regulation (reference wiring, genes placed by orthology)
- Key: -> activation, -| inhibition, => induced expression, =| repressed expression, --- binding, -+- dissociation, ..> indirect effect, -/- lost interaction, ... state change.
- LPAR1 is linked to 1-Acyl-sn-glycerol 3-phosphate (relation type not given)
- LPAR1 -> GNAI3/GNAI2/104474654 [GNAI]
- GNAI3/GNAI2/104474654 [GNAI] -> HRAS/KRAS/NRAS
- HRAS/KRAS/NRAS -> RAF1
- RAF1 -> MAP2K1/MAP2K2
- MAP2K1/MAP2K2 -> MAPK1
- MAPK1 -| GJA1/GJD2 (phosphorylation)
- GJA1/GJD2 --- GJA1/GJD2; TJP1
- GJA1 --- GJA1
- EGF group (EGF, PDGFA, PDGFB, PDGFD, PDGFC) -> PDGFRA/PDGFRB
- PDGFRA/PDGFRB -> GRB2
- GRB2 -> SOS2
- SOS2 -> HRAS/KRAS/NRAS
- CSNK1D -> GJA1 (phosphorylation)
- GJA1 --- 104483372 [TUBA] group (104483372 [TUBA], 104474787 [TUBA], 104480334 [TUBA], 104476675 [TUBA], 104474648 [TUBA], 104477669 [TUBA], 104482654 [TUBA]); TUBB6/TUBB1/TUBB4B
- MAP3K2 -> MAP2K5
- ADRB1 is linked to L-Noradrenaline (relation type not given)
- ADRB1 -> GNAS
- GNAS -> ADCY5/ADCY7/ADCY9
- ADCY5/ADCY7/ADCY9 is linked to PRKACB via 3',5'-Cyclic AMP
- PRKACB ..> GJA1/GJD2
- CDK1 -| GJA1/GJD2 (phosphorylation)
- DRD1 is linked to Dopamine (relation type not given)
- DRD1 -> GNAS
- DRD2 is linked to Dopamine (relation type not given)
- DRD2 -> GNAI3/GNAI2/104474654 [GNAI]
- GNAI3/GNAI2/104474654 [GNAI] -| ADCY5/ADCY7/ADCY9
- HTR2B/HTR2C/104487787 [HTR2] is linked to Serotonin (relation type not given)
- HTR2B/HTR2C/104487787 [HTR2] -> GNAQ/104483865 [GNA11]
- GNAQ/104483865 [GNA11] -> PLCB4/PLCB2/PLCB1
- PLCB4/PLCB2/PLCB1 is linked to PRKCA via Diacylglycerol
- PLCB4/PLCB2/PLCB1 is linked to ITPR1/ITPR2/ITPR3 via D-myo-Inositol 1,4,5-trisphosphate
- PRKCA ..> GJA1/GJD2
- ITPR1/ITPR2/ITPR3 is linked to PRKCA via Calcium cation
- GRM1/GRM5 is linked to L-Glutamate (relation type not given)
- GRM1/GRM5 -> GNAQ/104483865 [GNA11]
- GUCY1A1/GUCY1B1/104480780 [GUCY1B] is linked to PRKG1 via 3',5'-Cyclic GMP
- GUCY1A1/GUCY1B1/104480780 [GUCY1B] is linked to Nitric oxide (relation type not given)
- PRKG1 ..> GJA1/GJD2

Genes
- GJA1 (104480214): gap junction alpha-1 protein [K07372]
- GJD2 (104479521): gap junction delta-2 protein [K07373]
- LPAR1 (104475226): lysophosphatidic acid receptor 1 [K04289]
- 104474654: guanine nucleotide-binding protein G(i) subunit alpha-1 [K04630]
- GNAI3 (104476443): guanine nucleotide-binding protein G(k) subunit alpha [K04630]
- GNAI2 (104482275): guanine nucleotide-binding protein G(i) subunit alpha-2 [K04630]
- PDGFA (104477662): platelet-derived growth factor subunit A-like [K04359]
- PDGFB (104482122): platelet-derived growth factor subunit B [K17386]
- PDGFD (104479793): LOW QUALITY PROTEIN: platelet-derived growth factor D [K05450]
- PDGFC (104481214): platelet-derived growth factor C [K05450]
- EGF (104484067): LOW QUALITY PROTEIN: pro-epidermal growth factor [K04357]
- PDGFRA (104485376): platelet-derived growth factor receptor alpha [K04363; EC 2.7.10.1]
- PDGFRB (104479936): platelet-derived growth factor receptor beta [K05089; EC 2.7.10.1]
- GRB2 (104478493): growth factor receptor-bound protein 2 [K04364]
- SOS2 (104481790): son of sevenless homolog 2 [K03099]
- HRAS (104487373): GTPase HRas [K02833]
- KRAS (104475393): GTPase KRas isoform X1 [K07827]
- NRAS (104480086): GTPase NRas [K07828]
- RAF1 (104477214): RAF proto-oncogene serine/threonine-protein kinase isoform X1 [K04366; EC 2.7.11.1]
- MAP2K1 (104484433): dual specificity mitogen-activated protein kinase kinase 1 [K04368; EC 2.7.12.2]
- MAP2K2 (104480033): dual specificity mitogen-activated protein kinase kinase 2 [K04369; EC 2.7.12.2]
- MAPK1 (104486553): mitogen-activated protein kinase 1 [K04371; EC 2.7.11.24]
- MAP3K2 (104479327): mitogen-activated protein kinase kinase kinase 2 [K04420; EC 2.7.11.25]
- MAP2K5 (104485723): dual specificity mitogen-activated protein kinase kinase 5 [K04463; EC 2.7.12.2]
- 104483372: tubulin alpha-1A chain-like [K07374]
- 104474787: tubulin alpha-3 chain [K07374]
- 104480334: tubulin alpha-3 chain [K07374]
- 104476675: tubulin alpha-2 chain [K07374]
- 104474648: tubulin alpha-8 chain [K07374]
- 104477669: tubulin alpha-5 chain [K07374]
- 104482654: tubulin alpha-8 chain [K07374]
- TUBB6 (104484398): tubulin beta-6 chain [K07375]
- TUBB1 (104474578): tubulin beta-6 chain [K07375]
- TUBB4B (104482067): tubulin beta chain isoform X1 [K07375]
- CSNK1D (104476082): casein kinase I isoform delta isoform X1 [K08959; EC 2.7.11.1]
- CDK1 (104475715): cyclin-dependent kinase 1 isoform X1 [K02087; EC 2.7.11.22, 2.7.11.23]
- TJP1 (104486385): tight junction protein ZO-1 [K05701]
- ADRB1 (104486763): LOW QUALITY PROTEIN: beta-1 adrenergic receptor-like [K04141]
- DRD1 (104476344): D(1A) dopamine receptor [K04144]
- GNAS (104482285): guanine nucleotide-binding protein G(olf) subunit alpha [K04632]
- DRD2 (104478868): D(2) dopamine receptor isoform X1 [K04145]
- ADCY5 (104476957): adenylate cyclase type 5 [K08045; EC 4.6.1.1]
- ADCY7 (104479655): adenylate cyclase type 7 [K08047; EC 4.6.1.1]
- ADCY9 (104477171): adenylate cyclase type 9 [K08049; EC 4.6.1.1]
- PRKACB (104474549): cAMP-dependent protein kinase catalytic subunit beta [K04345; EC 2.7.11.11]
- HTR2B (104482111): 5-hydroxytryptamine receptor 2B [K04157]
- HTR2C (104487583): 5-hydroxytryptamine receptor 2C-like [K04157]
- 104487787: 5-hydroxytryptamine receptor 2A-like [K04157]
- GRM1 (104476227): metabotropic glutamate receptor 1 [K04603]
- GRM5 (104475012): metabotropic glutamate receptor 5 [K04604]
- 104483865: guanine nucleotide-binding protein subunit alpha-11 [K04635]
- GNAQ (104486506): guanine nucleotide-binding protein G(q) subunit alpha [K04634]
- PLCB4 (104480585): 1-phosphatidylinositol 4,5-bisphosphate phosphodiesterase beta-4 [K05858; EC 3.1.4.11]
- PLCB2 (104485760): 1-phosphatidylinositol 4,5-bisphosphate phosphodiesterase beta-2 [K05858; EC 3.1.4.11]
- PLCB1 (104485890): 1-phosphatidylinositol 4,5-bisphosphate phosphodiesterase beta-1 [K05858; EC 3.1.4.11]
- ITPR1 (104487041): inositol 1,4,5-trisphosphate receptor type 1 [K04958]
- ITPR2 (104481042): inositol 1,4,5-trisphosphate receptor type 2 [K04959]
- ITPR3 (104481510): LOW QUALITY PROTEIN: inositol 1,4,5-trisphosphate receptor type 3-like [K04960]
- PRKCA (104477497): protein kinase C alpha type [K02677; EC 2.7.11.13]
- GUCY1A1 (104485359): guanylate cyclase soluble subunit alpha-3 isoform X1 [K12318; EC 4.6.1.2]
- GUCY1B1 (104485299): guanylate cyclase soluble subunit beta-1 isoform X1 [K12319; EC 4.6.1.2]
- 104480780: guanylate cyclase soluble subunit beta-2-like [K12319; EC 4.6.1.2]
- PRKG1 (104481119): cGMP-dependent protein kinase 1 [K07376; EC 2.7.11.12]

The pathway described above: Gap junction - Chlamydotis macqueenii (Macqueen's bustard)
KEGG pathway cmac04540
Class: Cellular Processes > Cellular community - eukaryotes

Gap junctions contain intercellular channels that allow direct communication between the cytosolic compartments of adjacent cells. Each gap junction channel is formed by docking of two 'hemichannels', each containing six connexins, contributed by each neighboring cell. These channels permit the direct transfer of small molecules including ions, amino acids, nucleotides, second messengers and other metabolites between adjacent cells. Gap junctional communication is essential for many physiological events, including embryonic development, electrical coupling, metabolic transport, apoptosis, and tissue homeostasis. Communication through Gap Junction is sensitive to a variety of stimuli, including changes in the level of intracellular Ca2+, pH, transjunctional applied voltage and phosphorylation/dephosphorylation processes. This figure represents the possible activation routes of different protein kinases involved in Cx43 and Cx36 phosphorylation.
